gamma-glutamyl cycle in Dictyota dichotoma
Subsystem of 16bestgem Dictyota dichotoma MALE, a genome-scale metabolic model of Dictyota dichotoma. It holds 3 reactions and 7 genes.

reaction | equation | compartment | EC | gene rule | PMID
RXN-6601 | glutathione + a proteinogenic amino acid → an α-(γ-L-glutamyl)-L-amino acid + L-cysteinylglycine | cytosol | - | D_dichotoma_M_contig16_4183_1 | -
GAMMA-GLUTAMYLCYCLOTRANSFERASE-RXN: gamma-glutamylcyclotransferase | an α-(γ-L-glutamyl)-L-amino acid → an L-amino acid + 5-oxo-L-proline | cytosol | - | D_dichotoma_M_contig901_19778_1 | -
5-OXOPROLINASE-ATP-HYDROLYSING-RXN: 5-Oxoproline amidohydrolase (ATP-hydrolysing) | ATP + 5-oxo-L-proline + 2 H2O → H+ + L-glutamate + phosphate + ADP | cytosol | - | (D_dichotoma_M_contig2347_7971_1) or (D_dichotoma_M_contig2144_7074_1) or (D_dichotoma_M_contig691_17791_1) or (D_dichotoma_M_contig270_9323_1) or (D_dichotoma_M_contig1143_1202_1) | -